# Solute transport > carrier-mediated transport > APC superfamily > NCS-2 family > solute transporter (NAT)

Organism: Magnolia biondii
Source: MapMan bin assignment (PLAZA 5.0)

Genes assigned to this bin (6):
- MBI14_g37947_MAGBIO
- MBI16_g27572_MAGBIO
- MBI06_g13025_MAGBIO
- MBI16_g19909_MAGBIO
- MBI16_g26186_MAGBIO
- MBI17_g23524_MAGBIO

Identifier: 24.2.3.3.2
Parent bin: Solute transport > carrier-mediated transport > APC superfamily > NCS-2 family
